Exopolysaccharide biosynthesis - Capnocytophaga leadbetteri
KEGG pathway clk00543
Organism: Capnocytophaga leadbetteri (Prokaryotes > Bacteria > Bacteroidota > Capnocytophaga)
The steps and any description are KEGG's general ones. This genome's genes are matched to them by orthology.
Class: Metabolism > Glycan biosynthesis and metabolism

## Genes
* CGC53_07865: undecaprenyl-phosphate alpha-N-acetylglucosaminyl 1-phosphate transferase [K02851; EC 2.7.8.33, 2.7.8.35]
* CGC53_01100: membrane-bound O-acyltransferase family protein [K19294]
* CGC53_03235: membrane-bound O-acyltransferase family protein [K19294]
* CGC53_01180: serine acetyltransferase [K00640; EC 2.3.1.30]
